# Protein homeostasis > proteolysis > metallopeptidase activities > FtsH endopeptidase activities > FtsH mitochondrial protease complexes > FtsH3/10 matrix-AAA protease heterodimers > component Fts3/10

Organism: Cardamine hirsuta
Source: MapMan bin assignment (PLAZA 5.0)

Genes assigned to this bin (2):
- CARHR007280
- CARHR122360

Identifier: 19.4.5.8.1.2.1
Parent bin: Protein homeostasis > proteolysis > metallopeptidase activities > FtsH endopeptidase activities > FtsH mitochondrial protease complexes > FtsH3/10 matrix-AAA protease heterodimers
